A KEGG organism pathway
Organism: Emticicia sp. 21SJ11W-3 (Prokaryotes > Bacteria > Bacteroidota > Emticicia)
The steps and any description are KEGG's general ones. This genome's genes are matched to them by orthology.

Genes
  MB380_05045: glycoside hydrolase family 20 protein [K12373; EC 3.2.1.52]
  MB380_17310: family 20 glycosylhydrolase [K12373; EC 3.2.1.52]
  MB380_02260: alpha-L-fucosidase [K01206; EC 3.2.1.51]
  MB380_04125: alpha-L-fucosidase [K01206; EC 3.2.1.51]
  MB380_18940: alpha-L-fucosidase [K01206; EC 3.2.1.51]
  MB380_18955: alpha-L-fucosidase [K01206; EC 3.2.1.51]
  MB380_02230: glycoside hydrolase family 95 protein [K15923; EC 3.2.1.51]
  MB380_06860: glycoside hydrolase family 95 protein [K15923; EC 3.2.1.51]
  MB380_07520: glycoside hydrolase family 95 protein [K15923; EC 3.2.1.51]
  MB380_18945: N(4)-(beta-N-acetylglucosaminyl)-L-asparaginase [K01444; EC 3.5.1.26]
  MB380_16780: glucosylceramidase [K01201; EC 3.2.1.45]

Name of this pathway: Other glycan degradation - Emticicia sp. 21SJ11W-3
KEGG pathway emz00511
Class: Metabolism > Glycan biosynthesis and metabolism
